L-arginine biosynthesis in Aspergillus parasiticus

Class: Amino-acid biosynthesis. Proteins placed by automatic annotation (unreviewed entries).

Sub-pathway: L-arginine from L-ornithine and carbamoyl phosphate
Step 3 of 3: argininosuccinate lyase (EC 4.3.2.1). Genes: BDV34DRAFT_229022 (A0A5N6D8X8)
  2-(N(omega)-L-arginino)succinate = fumarate + L-arginine [RHEA:24020]

Sub-pathway: N(2)-acetyl-L-ornithine from L-glutamate
Step 1 of 4: amino-acid N-acetyltransferase (EC 2.3.1.1). Genes: BDV34DRAFT_209766 (A0A5N6DZA8)
  L-glutamate + acetyl-CoA = N-acetyl-L-glutamate + CoA + H(+) [RHEA:24292]
Step 1 of 4: amino-acid N-acetyltransferase (EC 2.3.1.1); glutamate N-acetyltransferase (EC 2.3.1.35). Genes: BDV34DRAFT_220530 (A0A5N6E1X6)
  L-glutamate + acetyl-CoA = N-acetyl-L-glutamate + CoA + H(+) [RHEA:24292]
  N(2)-acetyl-L-ornithine + L-glutamate = N-acetyl-L-glutamate + L-ornithine [RHEA:15349]

Not placed at a step:
Other members. Genes: BDV34DRAFT_190305 (A0A5N6DV32), BDV34DRAFT_187765 (A0A5N6DZJ0), BDV34DRAFT_107253 (A0A5N6E107)
